Aminoacyl-tRNA synthetases in Actinokineospora UTMC 2448

Genome GCF_024760565.1 (Actinomycetota); 22 of 26 orthologous groups present.

- AlaS, Alanyl-tRNA synthetase (COG0013; EC 6.1.1.7): Actkin_RS10070 (WP_258906837.1, 884 aa)
  tRNA(Ala) + L-alanine + ATP = L-alanyl-tRNA(Ala) + AMP + diphosphate
- AsnS, Aspartyl/asparaginyl-tRNA synthetase (COG0017; EC 6.1.1.22): Actkin_RS06090 (WP_258906303.1, 330 aa)
  tRNA(Asn) + L-asparagine + ATP = L-asparaginyl-tRNA(Asn) + AMP + diphosphate + H(+)
- ArgS, Arginyl-tRNA synthetase (COG0018; EC 6.1.1.19): Actkin_RS03000 (WP_258905794.1, 571 aa), Actkin_RS25825 (WP_258904557.1, 548 aa)
  tRNA(Arg) + L-arginine + ATP = L-arginyl-tRNA(Arg) + AMP + diphosphate
- AspS, Aspartyl-tRNA synthetase (COG0173; EC 6.1.1.12): Actkin_RS10015 (WP_189214382.1, 594 aa)
  tRNA(Asp) + L-aspartate + ATP = L-aspartyl-tRNA(Asp) + AMP + diphosphate
- CysS, Cysteinyl-tRNA synthetase (COG0215; EC 6.1.1.16): Actkin_RS02010 (WP_189208692.1, 461 aa), Actkin_RS13785 (WP_258907470.1, 412 aa)
  tRNA(Cys) + L-cysteine + ATP = L-cysteinyl-tRNA(Cys) + AMP + diphosphate
- GatA, Asp-tRNAAsn/Glu-tRNAGln amidotransferase A subunit or related amidase (COG0154; EC 6.3.5.7): Actkin_RS04800 (WP_189208206.1, 485 aa), Actkin_RS08010 (WP_258906540.1, 452 aa), Actkin_RS14455 (WP_258907595.1, 530 aa), Actkin_RS25045 (WP_258904462.1, 500 aa), Actkin_RS30030 (WP_258908045.1, 456 aa)
  L-glutamyl-tRNA(Gln) + L-glutamine + ATP + H2O = L-glutaminyl-tRNA(Gln) + L-glutamate + ADP + phosphate + H(+)
- GatB, Asp-tRNAAsn/Glu-tRNAGln amidotransferase B subunit (COG0064): Actkin_RS25035 (WP_189213432.1, 500 aa)
- GatC, Asp-tRNAAsn/Glu-tRNAGln amidotransferase C subunit (COG0721): Actkin_RS25050 (WP_189213435.1, 99 aa)
- GRS1, Glycyl-tRNA synthetase (COG0423; EC 6.1.1.14): Actkin_RS07325 (WP_189212047.1, 461 aa)
  tRNA(Gly) + glycine + ATP = glycyl-tRNA(Gly) + AMP + diphosphate
- HisS, Histidyl-tRNA synthetase (COG0124; EC 6.1.1.21): Actkin_RS03005 (WP_258905799.1, 437 aa)
  tRNA(His) + L-histidine + ATP = L-histidyl-tRNA(His) + AMP + diphosphate + H(+)
- IleS, Isoleucyl-tRNA synthetase (COG0060; EC 6.1.1.5): Actkin_RS23450 (WP_258904286.1, 1045 aa)
  tRNA(Ile) + L-isoleucine + ATP = L-isoleucyl-tRNA(Ile) + AMP + diphosphate
- LeuS, Leucyl-tRNA synthetase (COG0495; EC 6.1.1.4): Actkin_RS32385 (WP_258905363.1, 936 aa)
  tRNA(Leu) + L-leucine + ATP = L-leucyl-tRNA(Leu) + AMP + diphosphate
- LysU, Lysyl-tRNA synthetase (class II) (COG1190; EC 6.1.1.6): Actkin_RS01750 (WP_189208737.1, 506 aa)
  tRNA(Lys) + L-lysine + ATP = L-lysyl-tRNA(Lys) + AMP + diphosphate
- MetG, Methionyl-tRNA synthetase (COG0143; EC 6.1.1.10): Actkin_RS03240 (WP_258905842.1, 596 aa), Actkin_RS06060 (WP_258906298.1, 533 aa), Actkin_RS06820 (WP_258906406.1, 515 aa), Actkin_RS21025 (WP_258903921.1, 533 aa)
  tRNA(Met) + L-methionine + ATP = L-methionyl-tRNA(Met) + AMP + diphosphate
- PheS, Phenylalanyl-tRNA synthetase alpha subunit (COG0016; EC 6.1.1.20): Actkin_RS19635 (WP_258903723.1, 356 aa)
  tRNA(Phe) + L-phenylalanine + ATP = L-phenylalanyl-tRNA(Phe) + AMP + diphosphate + H(+)
- PheT, Phenylalanyl-tRNA synthetase beta subunit (COG0072; EC 6.1.1.20): Actkin_RS19630 (WP_258903722.1, 846 aa)
  tRNA(Phe) + L-phenylalanine + ATP = L-phenylalanyl-tRNA(Phe) + AMP + diphosphate + H(+)
- ProS, Prolyl-tRNA synthetase (COG0442; EC 6.1.1.15): Actkin_RS24125 (WP_258904364.1, 582 aa)
  tRNA(Pro) + L-proline + ATP = L-prolyl-tRNA(Pro) + AMP + diphosphate
- SerS, Seryl-tRNA synthetase (COG0172; EC 6.1.1.11): Actkin_RS00745 (WP_189208895.1, 418 aa)
  (1) tRNA(Ser) + L-serine + ATP = L-seryl-tRNA(Ser) + AMP + diphosphate + H(+). (2) tRNA(Sec) + L-serine + ATP = L-seryl-tRNA(Sec) + AMP + diphosphate + H(+)
- TrpS, Tryptophanyl-tRNA synthetase (COG0180; EC 6.1.1.2): Actkin_RS03900 (WP_189208366.1, 318 aa), Actkin_RS28995 (WP_229786676.1, 337 aa)
  tRNA(Trp) + L-tryptophan + ATP = L-tryptophyl-tRNA(Trp) + AMP + diphosphate + H(+)
- TyrS, Tyrosyl-tRNA synthetase (COG0162; EC 6.1.1.1): Actkin_RS10300 (WP_189214432.1, 427 aa)
  tRNA(Tyr) + L-tyrosine + ATP = L-tyrosyl-tRNA(Tyr) + AMP + diphosphate + H(+)
- ThrS, Threonyl-tRNA synthetase (COG0441; EC 6.1.1.3): Actkin_RS09770 (WP_258907891.1, 669 aa)
  tRNA(Thr) + L-threonine + ATP = L-threonyl-tRNA(Thr) + AMP + diphosphate + H(+)
- ValS, Valyl-tRNA synthetase (COG0525; EC 6.1.1.9): Actkin_RS06780 (WP_258906400.1, 820 aa), Actkin_RS06785 (WP_258906401.1, 874 aa)
  tRNA(Val) + L-valine + ATP = L-valyl-tRNA(Val) + AMP + diphosphate
Not found in this genome: GlyS (COG0751), GlyQ (COG0752), LysS (COG1384), SepRS (COG2024)
